# O-Antigen nucleotide sugar biosynthesis - Oceanobacillus kimchii
KEGG pathway okm00541
Organism: Oceanobacillus kimchii (Prokaryotes > Bacteria > Bacilli > Oceanobacillus)
The steps and any description are KEGG's general ones. This genome's genes are matched to them by orthology.
Only part of this genome's gene assignments is listed here.
Class: Metabolism > Glycan biosynthesis and metabolism

Reactions:
  dTDP-glucose => dTDP-4-oxo-6-deoxy-D-glucose. dTDP-glucose <=> dTDP-4-oxo-6-deoxy-D-glucose + H2O (R06513, EC 4.2.1.46). Catalysed by dTDP-glucose 4,6-dehydratase: rfbB (ACN6MR_12480).
  D-Glucose 1-phosphate <=> UDP-glucose. UTP + D-Glucose 1-phosphate <=> Diphosphate + UDP-glucose (R00289, EC 2.7.7.9). Catalysed by UTP--glucose-1-phosphate uridylyltransferase: galU (ACN6MR_14965), galU (ACN6MR_15140).
  N-Acetyl-alpha-D-glucosamine 1-phosphate => UDP-N-acetyl-alpha-D-glucosamine. UTP + N-Acetyl-alpha-D-glucosamine 1-phosphate <=> Diphosphate + UDP-N-acetyl-alpha-D-glucosamine (R00416, EC 2.7.7.23). Catalysed by bifunctional UDP-N-acetylglucosamine pyrophosphorylase / glucosamine-1-phosphate N-acetyltransferase: glmU (ACN6MR_18555).
